MapMan bin: Cytoskeleton organisation > endoplasmic reticulum-cytoskeleton-plasma membrane interface
Species: Tripterygium wilfordii
Database: MapMan bin assignment (PLAZA 5.0)
Identifier: 20.7
Parent bin: Cytoskeleton organisation
Child terms with annotated genes: Cytoskeleton organisation > endoplasmic reticulum-cytoskeleton-plasma membrane interface > contact site protein (VAP27) (12); Cytoskeleton organisation > endoplasmic reticulum-cytoskeleton-plasma membrane interface > actin-binding protein (NET3) (2)

Cytoskeleton organisation > endoplasmic reticulum-cytoskeleton-plasma membrane interface > contact site protein (VAP27) (12):
TWI14G0949 TWI23G0188 TWI23G0573 TWI23G1281 TWI36G1661 TWI56G1204 TWI59G0779 TWI59G1374 TWI60G0186 TWI60G0611 TWI81G0139 TWI81G0165

Cytoskeleton organisation > endoplasmic reticulum-cytoskeleton-plasma membrane interface > actin-binding protein (NET3) (2):
TWI14G0257, TWI59G0265
